Organism: Mycolicibacterium insubricum. Proteins placed by automatic annotation (unreviewed entries).

Sub-pathway: isopentenyl diphosphate from 1-deoxy-D-xylulose 5-phosphate
Step 1 of 6: 1-deoxy-D-xylulose-5-phosphate reductoisomerase (EC 1.1.1.267). Genes: dxr (BST26_10615, A0A1X0DDZ5)
  2-C-methyl-D-erythritol 4-phosphate + NADP(+) = 1-deoxy-D-xylulose 5-phosphate + NADPH + H(+) [RHEA:13717]
Step 2 of 6: 2-C-methyl-D-erythritol 4-phosphate cytidylyltransferase (EC 2.7.7.60). Genes: ispD (BST26_15580, A0A1X0D5J7)
  2-C-methyl-D-erythritol 4-phosphate + CTP + H(+) = 4-CDP-2-C-methyl-D-erythritol + diphosphate [RHEA:13429]
Step 3 of 6: 4-(cytidine 5'-diphospho)-2-C-methyl-D-erythritol kinase (EC 2.7.1.148). Genes: ispE (BST26_03490, A0A1X0DL26)
  4-CDP-2-C-methyl-D-erythritol + ATP = 4-CDP-2-C-methyl-D-erythritol 2-phosphate + ADP + H(+) [RHEA:18437]
Step 4 of 6: 2-C-methyl-D-erythritol 2,4-cyclodiphosphate synthase (EC 4.6.1.12). Genes: ispF (BST26_15585, A0A1X0D5E5)
  4-CDP-2-C-methyl-D-erythritol 2-phosphate = 2-C-methyl-D-erythritol 2,4-cyclic diphosphate + CMP [RHEA:23864]
Step 5 of 6: (E)-4-hydroxy-3-methylbut-2-enyl-diphosphate synthase (flavodoxin) (EC 1.17.7.3). Genes: ispG (BST26_10605, A0A1X0DEI5)
  (2E)-4-hydroxy-3-methylbut-2-enyl diphosphate + oxidized [flavodoxin] + H2O + 2 H(+) = 2-C-methyl-D-erythritol 2,4-cyclic diphosphate + reduced [flavodoxin] [RHEA:43604]
Step 6 of 6: 4-hydroxy-3-methylbut-2-enyl diphosphate reductase (EC 1.17.7.4). Genes: ispH (BST26_14045, A0A1X0D9C7)
  dimethylallyl diphosphate + 2 oxidized [2Fe-2S]-[ferredoxin] + H2O = (2E)-4-hydroxy-3-methylbut-2-enyl diphosphate + 2 reduced [2Fe-2S]-[ferredoxin] + 2 H(+) [RHEA:24825]
  isopentenyl diphosphate + 2 oxidized [2Fe-2S]-[ferredoxin] + H2O = (2E)-4-hydroxy-3-methylbut-2-enyl diphosphate + 2 reduced [2Fe-2S]-[ferredoxin] + 2 H(+) [RHEA:24488]

Pathway: isopentenyl diphosphate biosynthesis via DXP pathway (isoprenoid biosynthesis) in Mycolicibacterium insubricum.
